Organism: Amborella trichopoda
Source: MapMan bin assignment (PLAZA 5.0)

Genes assigned to this bin (11):
ATR0739G060 ATR0739G139 ATR0739G126 ATR0165G020 ATR0562G001 ATR0739G117 ATR0739G062 ATR0150G027 ATR0739G059 ATR0739G095 ATR0752G066

MapMan bin: Enzyme classification > EC_2 transferases > EC_2.8 transferase transferring sulfur-containing group
Identifier: 50.2.8
Parent bin: Enzyme classification > EC_2 transferases
